# Galactose metabolism - Euwallacea fornicatus (polyphagous shot-hole borer)
KEGG pathway efor00052
Organism: Euwallacea fornicatus (polyphagous shot-hole borer) (Eukaryotes > Animals > Insects > Coleoptera)
Derived from the reference map by orthology, which does not show that the pathway is active here.
Only part of this genome's gene assignments is listed here.
Class: Metabolism > Carbohydrate metabolism

## Galactose degradation, Leloir pathway, galactose => alpha-D-glucose-1P (module M00632, complete in this genome)
1. D-Galactose => alpha-D-Galactose. Reaction R10619.
2. alpha-D-Galactose => alpha-D-Galactose 1-phosphate. ATP + alpha-D-Galactose <=> ADP + alpha-D-Galactose 1-phosphate (R01092, EC 2.7.1.6). Catalysed by galactokinase: 136350959.
3. alpha-D-Galactose 1-phosphate + UDP-glucose <=> UDP-alpha-D-galactose + D-Glucose 1-phosphate. UDP-glucose + alpha-D-Galactose 1-phosphate <=> D-Glucose 1-phosphate + UDP-alpha-D-galactose (R00955, EC 2.7.7.12). Catalysed by UDPglucose--hexose-1-phosphate uridylyltransferase: Galt (136346706).
4. UDP-alpha-D-galactose <=> UDP-glucose. UDP-glucose <=> UDP-alpha-D-galactose (R00291, EC 5.1.3.2). Catalysed by UDP-glucose 4-epimerase: Gale (136340106).

## Further reactions
* D-Tagatose 6-phosphate <=> D-Tagatose 1,6-bisphosphate. D-Tagatose 6-phosphate + ATP <=> D-Tagatose 1,6-bisphosphate + ADP (R03236, EC 2.7.1.11). Catalysed by 6-phosphofructokinase 1: Pfk (136346196).
* D-Tagatose 6-phosphate <=> D-Tagatose 1,6-bisphosphate. CTP + D-Tagatose 6-phosphate <=> CDP + D-Tagatose 1,6-bisphosphate (R03237, EC 2.7.1.11). Catalysed by 6-phosphofructokinase 1: Pfk.
* D-Tagatose 6-phosphate <=> D-Tagatose 1,6-bisphosphate. UTP + D-Tagatose 6-phosphate <=> UDP + D-Tagatose 1,6-bisphosphate (R03238, EC 2.7.1.11). Catalysed by 6-phosphofructokinase 1: Pfk.
* D-Tagatose 6-phosphate <=> D-Tagatose 1,6-bisphosphate. ITP + D-Tagatose 6-phosphate <=> IDP + D-Tagatose 1,6-bisphosphate (R03239, EC 2.7.1.11). Catalysed by 6-phosphofructokinase 1: Pfk.
* alpha-D-Glucose <=> alpha-D-Glucose 6-phosphate. ATP + alpha-D-Glucose <=> ADP + alpha-D-Glucose 6-phosphate (R01786, EC 2.7.1.1). Catalysed by hexokinase: 136341202.
* Sucrose => D-Glucose + D-Fructose. Sucrose + H2O <=> D-Fructose + D-Glucose (R00801, EC 3.2.1.20). Catalysed by lysosomal alpha-glucosidase: 136348389.
* D-Glucose 1-phosphate <=> UDP-glucose. UTP + D-Glucose 1-phosphate <=> Diphosphate + UDP-glucose (R00289, EC 2.7.7.9). Catalysed by UTP--glucose-1-phosphate uridylyltransferase: UGP (136346242).
* D-Glucose 1-phosphate <=> alpha-D-Glucose 6-phosphate (R00959, EC 5.4.2.2). Catalysed by phosphoglucomutase: Pgm1 (136347512); phosphoglucomutase / phosphopentomutase: Pgm2a (136343258).

## Modules complete in this genome
* Galactose degradation, Leloir pathway, galactose => alpha-D-glucose-1P (M00632)
* UDP-Gal biosynthesis, Gal => UDP-Gal (M00554)
